Protein translocation > mitochondrion > inner mitochondrion membrane Tat translocation system > component mtTatB
Arabidopsis thaliana, MapMan bin assignment (MapMan store resource 532)

Identifier: 23.2.6.2
Parent bin: Protein translocation > mitochondrion > inner mitochondrion membrane Tat translocation system

Genes assigned to this bin (1):
- AT5G43680 (uncharacterized protein)
